Lipoprotein biosynthesis (diacylglyceryl transfer) in Neobacillus cucumis

Class: Protein modification. Proteins placed by automatic annotation (unreviewed entries).

Member: phosphatidylglycerol--prolipoprotein diacylglyceryl transferase (EC 2.5.1.145). Genes: lgt (CVD27_06890, A0A2N5HN89), lgt (CVD27_03085, A0A2N5HSE9)
  L-cysteinyl-[prolipoprotein] + a 1,2-diacyl-sn-glycero-3-phospho-(1'-sn-glycerol) = an S-1,2-diacyl-sn-glyceryl-L-cysteinyl-[prolipoprotein] + sn-glycerol 1-phosphate + H(+) [RHEA:56712]
